A KEGG organism pathway
Organism: Azospirillum brasilense Az39 (Prokaryotes > Bacteria > Alphaproteobacteria > Azospirillum)
Projected from a reference pathway through KEGG orthologs, so not all of it need apply to this organism.

Reactions
  1-Acyl-sn-glycerol 3-phosphate => Phosphatidate. Phosphatidate + CoA <=> 1-Acyl-sn-glycerol 3-phosphate + Acyl-CoA (R02241, EC 2.3.1.51). Catalysed by 1-acyl-sn-glycerol-3-phosphate acyltransferase: ABAZ39_22750.
  Glycerol => sn-Glycerol 3-phosphate. ATP + Glycerol <=> ADP + sn-Glycerol 3-phosphate (R00847, EC 2.7.1.30). Catalysed by glycerol kinase: ABAZ39_24400.
  Acyl phosphate + sn-Glycerol 3-phosphate => 1-Acyl-sn-glycerol 3-phosphate. Acyl phosphate + sn-Glycerol 3-phosphate <=> 1-Acyl-sn-glycerol 3-phosphate + Orthophosphate (R12241, EC 2.3.1.275). Catalysed by acyl phosphate:glycerol-3-phosphate acyltransferase: ABAZ39_19060.
  1,2-Diacyl-sn-glycerol => 1,2-Diacyl-3-alpha-D-glucosyl-sn-glycerol. UDP-glucose + 1,2-Diacyl-sn-glycerol <=> UDP + 1,2-Diacyl-3-alpha-D-glucosyl-sn-glycerol (R10850, EC 2.4.1.337). Catalysed by 1,2-diacylglycerol 3-alpha-glucosyltransferase/glucuronosyltransferase: ABAZ39_03185.
  Glycerol <=> Glycerone. Glycerol + NAD+ <=> Glycerone + NADH + H+ (R01034, EC 1.1.1.6). Catalysed by glycerol dehydrogenase: gldA (ABAZ39_07715).
  Glycerone => Glycerone phosphate. Phosphoenolpyruvate + Glycerone <=> Pyruvate + Glycerone phosphate (R01012, EC 2.7.1.121). Catalysed by phosphoenolpyruvate---glycerone phosphotransferase subunit DhaK: ABAZ39_26085; phosphoenolpyruvate---glycerone phosphotransferase subunit DhaL: ABAZ39_26080.
  D-Glyceraldehyde <=> D-Glycerate. D-Glyceraldehyde + NAD+ + H2O <=> D-Glycerate + NADH + H+ (R01752, EC 1.2.1.3). Catalysed by aldehyde dehydrogenase (NAD+): ABAZ39_24645, ABAZ39_25770, ABAZ39_26155, ABAZ39_31365.
  D-Glycerate => 2-Phospho-D-glycerate. D-Glycerate + ATP <=> 2-Phospho-D-glycerate + ADP (R08572, EC 2.7.1.165). Catalysed by glycerate 2-kinase: ABAZ39_07570.
  Acyl-[acyl-carrier protein] => Acyl phosphate. Acyl-[acyl-carrier protein] + Orthophosphate <=> Acyl phosphate + Acyl-carrier protein (R12240, EC 2.3.1.274). Catalysed by phosphate acyltransferase: ABAZ39_05960.

Compounds on the reference map, across all species
UDP-glucose; Acyl-CoA; sn-Glycerol 3-phosphate; D-Glucose 1-phosphate; Glycerone phosphate; Glycerol; Fatty acid; Acyl-[acyl-carrier protein]; Glycerone; 3-Phospho-D-glycerate; D-Glycerate; Phosphatidate; Triacylglycerol; D-Glyceraldehyde; 2-Phospho-D-glycerate; 1,2-Diacyl-sn-glycerol; 1-Acyl-sn-glycerol 3-phosphate; 3-Hydroxypropanal; 1-Acylglycerol; Acyl phosphate; Propane-1,3-diol; 1,2-Diacyl-3-beta-D-galactosyl-sn-glycerol; 3-D-Glucosyl-1,2-diacylglycerol; 2-Acyl-3-O-(beta-D-galactosyl)-sn-glycerol; 1,2-Diacyl-3-[3-(alpha-D-N-acetylneuraminyl)-beta-D-galactosyl]-sn-glycerol; 3-beta-D-Galactosyl-sn-glycerol; Digalactosyl-diacylglycerol; Acyl1-monogalactosyl-diacylglycerol; Diglucosyldiacylglycerol; Glycerophosphoglycoglycerolipid; Lipoteichoic acid; 1,2-Diacyl-3-alpha-D-glucosyl-sn-glycerol; alpha-Kojibiosyldiacylglycerol; UDP-6-sulfoquinovose; Sulfoquinovosyldiacylglycerol; Glycerophosphoglycoglycerolipid; Lipoteichoic acid; 1,2-Diacyl-3-O-[beta-D-galactosyl-(1->6)-beta-D-galactosyl]-sn-glycerol

Name of this pathway: Glycerolipid metabolism - Azospirillum brasilense Az39
KEGG pathway abq00561
Class: Metabolism > Lipid metabolism

Related pathways
  Glycolysis / Gluconeogenesis; Fatty acid degradation; Glycerophospholipid metabolism
